Pathway: Benzoate degradation - Geotalea daltonii
KEGG pathway geo00362
Organism: Geotalea daltonii (Prokaryotes > Bacteria > Thermodesulfobacteriota > Geotalea)
Derived from the reference map by orthology, which does not show that the pathway is active here.
Class: Metabolism > Xenobiotics biodegradation and metabolism

[Benzoyl-CoA degradation, benzoyl-CoA => 3-hydroxypimeloyl-CoA (module M00541, complete in this genome)]
Step 1: Benzoyl-CoA => Cyclohexa-1,5-diene-1-carbonyl-CoA. Benzoyl-CoA + Reduced acceptor <=> Cyclohexa-1,5-diene-1-carbonyl-CoA + Acceptor (R10961, EC 1.3.-.-). Catalysed by benzoyl-CoA reductase subunit BamB: bamB-1 (Geob_0212); benzoyl-CoA reductase subunit BamC: bamC-1 (Geob_0213).
Step 2: Cyclohexa-1,5-diene-1-carbonyl-CoA <=> 6-Hydroxycyclohex-1-ene-1-carbonyl-CoA. Cyclohexa-1,5-diene-1-carbonyl-CoA + H2O <=> 6-Hydroxycyclohex-1-ene-1-carbonyl-CoA (R05597, EC 4.2.1.100). Catalysed by cyclohexa-1,5-dienecarbonyl-CoA hydratase: bamR (Geob_0098).
Step 3: 6-Hydroxycyclohex-1-ene-1-carbonyl-CoA => 6-Oxocyclohex-1-ene-1-carbonyl-CoA. 6-Hydroxycyclohex-1-ene-1-carbonyl-CoA + NAD+ <=> 6-Oxocyclohex-1-ene-1-carbonyl-CoA + NADH + H+ (R05581, EC 1.1.1.368). Catalysed by 6-hydroxycyclohex-1-ene-1-carbonyl-CoA dehydrogenase: bamQ (Geob_0097).
Step 4: 6-Oxocyclohex-1-ene-1-carbonyl-CoA => 3-Hydroxypimeloyl-CoA. 6-Oxocyclohex-1-ene-1-carbonyl-CoA + 2 H2O <=> 3-Hydroxypimeloyl-CoA (R05594, EC 3.7.1.21). Catalysed by 6-oxocyclohex-1-ene-carbonyl-CoA hydrolase: bamA (Geob_0211).

[Further reactions]
Cyclohexane-1-carboxylate => Cyclohexane-1-carbonyl-CoA. Succinyl-CoA + Cyclohexane-1-carboxylate <=> Succinate + Cyclohexane-1-carbonyl-CoA (R13299, EC 2.3.1.315). Catalysed by succinyl-CoA:cyclohexane-1-carboxylate CoA transferase: Geob_2194.
Cyclohexane-1-carbonyl-CoA <=> Cyclohex-1-ene-1-carbonyl-CoA. Cyclohexane-1-carbonyl-CoA + Electron-transferring flavoprotein <=> Cyclohex-1-ene-1-carbonyl-CoA + Reduced electron-transferring flavoprotein (R10601, EC 1.3.8.11). Catalysed by cyclohexane-1-carbonyl-CoA dehydrogenase: Geob_2190.
Cyclohex-1-ene-1-carbonyl-CoA <=> Cyclohexa-1,5-diene-1-carbonyl-CoA. Cyclohex-1-ene-1-carbonyl-CoA + Electron-transferring flavoprotein <=> Cyclohexa-1,5-diene-1-carbonyl-CoA + Reduced electron-transferring flavoprotein (R09252, EC 1.3.8.10). Catalysed by cyclohex-1-ene-1-carbonyl-CoA dehydrogenase: Geob_2191.
2-Hydroxymuconate <=> gamma-Oxalocrotonate (R03966, EC 5.3.2.6). Catalysed by 4-oxalocrotonate tautomerase: Geob_1616.
(S)-3-Hydroxybutanoyl-CoA => Acetoacetyl-CoA. (S)-3-Hydroxybutanoyl-CoA + NADP+ <=> Acetoacetyl-CoA + NADPH + H+ (R01976, EC 1.1.1.157). Catalysed by 3-hydroxybutyryl-CoA dehydrogenase: Geob_0162, Geob_0170, Geob_0221, Geob_0244.
Acetoacetyl-CoA => Acetyl-CoA. 2 Acetyl-CoA <=> CoA + Acetoacetyl-CoA (R00238, EC 2.3.1.9). Catalysed by acetyl-CoA C-acetyltransferase: bamN (Geob_0243).
Glutaryl-CoA => Glutaconyl-1-CoA. Glutaryl-CoA + Acceptor <=> Glutaconyl-1-CoA + Reduced acceptor (R05579, EC 1.3.99.32). Catalysed by glutaryl-CoA dehydrogenase (non-decarboxylating): Geob_0237.
Glutaconyl-1-CoA => Crotonoyl-CoA. Glutaconyl-1-CoA <=> Crotonoyl-CoA + CO2 (R03028, EC 7.2.4.5). Catalysed by glutaconyl-CoA decarboxylase subunit alpha: gcdA (Geob_0238).

[Modules complete in this genome]
Benzoyl-CoA degradation, benzoyl-CoA => 3-hydroxypimeloyl-CoA (M00541)
